Organism: Homo sapiens
Evidence: text mining, prediction, high-throughput screens or automatic expansion of pathway diagrams; not curated as such by hand

Text-mined or predicted regulation:
1. Transcription factors without a cited paper, each regulates transcription of [this gene product]: CTCF, ETS1, FOS, HNF4A [PAZAR, DoRothEA confidence D]

Target: RBMX2
Identifier: Q9Y388
Protein name: RNA-binding motif protein, X-linked 2